AGORA2 Haemophilus paraphrohaemolyticus HK411: genome-scale metabolic model of Haemophilus paraphrohaemolyticus HK411 (version 2.01)
AGORA2 reconstructs the metabolism of human-associated microbes: drafts from KBase/ModelSEED refined with the DEMETER pipeline (Heinken et al. 2023, PMID 36658342).

The model has 1205 reactions, 1117 metabolites and 486 genes. Metabolites by compartment: cytoplasm 877, extracellular 120, periplasm 120.
Reactions are grouped by the subsystem they have in other AGORA2 strains.

Subsystems (reactions, genes):
- Transport, periplasmatic: 251, 0
- Exchange/demand reaction: 125, 103
- Glycerophospholipid metabolism: 124, 13
- Fatty acid synthesis: 119, 8
- Nucleotide interconversion: 51, 24
- Cell wall biosynthesis: 32, 19
- Lipopolysaccharide biosynthesis: 30, 18
- Valine, leucine, and isoleucine metabolism: 24, 15
- Glycolysis/gluconeogenesis: 23, 20
- Ubiquinone and other terpenoid-quinone biosynthesis: 20, 7
- Pyrimidine synthesis: 20, 14
- Pyruvate metabolism: 19, 19
- Folate metabolism: 19, 13
- Peptide metabolism: 18, 5
- Citric acid cycle: 17, 14
- Methionine and cysteine metabolism: 17, 12
- Pentose phosphate pathway: 15, 12
- Arginine and proline metabolism: 14, 18
- Glycine, serine, alanine, and threonine metabolism: 14, 13
- Terpenoid backbone biosynthesis: 14, 8
- Aminosugar metabolism: 13, 12
- Respiration: 13, 2
- Purine synthesis: 12, 11
- Vitamin B2 metabolism: 12, 9
- Phenylalanine metabolism: 10, 9
- Tryptophan metabolism: 9, 7
- NAD metabolism: 9, 5
- Fatty acid oxidation: 8, 3
- CoA synthesis: 8, 5
- Alanine and aspartate metabolism: 8, 8
- Starch and sucrose metabolism: 8, 5
- Vitamin B6 metabolism: 7, 4
- Purine catabolism: 7, 5
- Vitamin B12 metabolism: 7, 2
- Pyrimidine catabolism: 7, 5
- Heme synthesis: 7, 6
- Lysine metabolism: 6, 5
- Glyoxylate and dicarboxylate metabolism: 6, 7
- Thiamine metabolism: 6, 4
- Urea cycle: 5, 4
- Drug metabolism: 5, 2
- Fructose and mannose metabolism: 5, 4
- Galactose metabolism: 5, 5
- Propanoate metabolism: 4, 7
- Nucleotide salvage pathway: 4, 4
- Glutathione metabolism: 4, 7
- Cholesterol metabolism: 4, 3
- Biotin metabolism: 3, 4
- Tetrahydrobiopterin metabolism: 3, 3
- Glutamate metabolism: 3, 3
- Inositol phosphate metabolism: 3, 1
- ROS detoxification: 3, 4
- Sulfur metabolism: 3, 4
- Butanoate metabolism: 2, 2
- Nucleotide sugar metabolism: 2, 2
- tRNA Charging: 2, 2
- Others: 2, 3
- Carbon fixation pathways in prokaryotes: 1, 1
- Pentose and glucuronate interconversions: 1, 1
- Heparan sulfate degradation: 1, 1
- Miscellaneous: 1, 2
- Histidine metabolism: 1, 1
- Biosynthesis of siderophore group nonribosomal peptides: 1, 1
- Unassigned: 1, 3
- Nitrogen metabolism: 1, 1
- Oxidative phosphorylation: 1, 1
- Plant polysaccharide degradation: 1, 1
- Lipoate metabolism: 1, 1
- Selenoamino acid metabolism: 1, 1
- Tyrosine metabolism: 1, 3
- Reactions with no subsystem: 1, 0